A KEGG organism pathway
Organism: Candidatus Nanohalobium constans (Prokaryotes > Archaea > Nanohalarchaeota > Nanohalobium)
The steps and any description are KEGG's general ones. This genome's genes are matched to them by orthology.

Genes
rrp4 (LC1Nh_0558): exosome complex component RRP4 [K03679]
rrp42 (LC1Nh_0560): exosome complex component RRP42 [K12589]
rrp41 (LC1Nh_0559): exosome complex component RRP41 [K11600]
eno (LC1Nh_0282): enolase, C-terminal TIM barrel domain [K01689; EC 4.2.1.11]
deaD2 (LC1Nh_0471): ATP-dependent RNA helicase DeaD [K05592; EC 5.6.2.7]
rnj (LC1Nh_0327): ribonuclease J [K12574; EC 3.1.-.-]
dnaK (LC1Nh_0042): molecular chaperone DnaK [K04043]

Name of this pathway: RNA degradation - Candidatus Nanohalobium constans
KEGG pathway ncon03018
Class: Genetic Information Processing > Folding, sorting and degradation
